UDP-alpha-D-xylose biosynthesis in Betta splendens

Class: Nucleotide-sugar biosynthesis. Proteins placed by automatic annotation (unreviewed entries).

Sub-pathway: UDP-alpha-D-xylose from UDP-alpha-D-glucuronate
Step 1 of 1: UDP-glucuronate decarboxylase (EC 4.1.1.35). Genes: uxs1 (A0A6P7LGJ0)
  UDP-alpha-D-glucuronate + H(+) = UDP-alpha-D-xylose + CO2 [RHEA:23916]
